Teichoic acid biosynthesis - Paralysiella testudinis
KEGG pathway ptes00552
Organism: Paralysiella testudinis (Prokaryotes > Bacteria > Betaproteobacteria > Paralysiella)
Derived from the reference map by orthology, which does not show that the pathway is active here.
Class: Metabolism > Glycan biosynthesis and metabolism

Reactions
- di-trans,poly-cis-Undecaprenyl diphosphate => di-trans,poly-cis-Undecaprenyl phosphate. di-trans,poly-cis-Undecaprenyl diphosphate + H2O <=> di-trans,poly-cis-Undecaprenyl phosphate + Orthophosphate (R05627, EC 3.6.1.27). Catalysed by undecaprenyl-diphosphatase: JQU52_11650, JQU52_12335; undecaprenyl-diphosphatase: JQU52_02885, JQU52_14235.
- UDP-N-acetyl-alpha-D-glucosamine => UDP-2-acetamido-4-dehydro-2,6-dideoxyglucose. UDP-N-acetyl-alpha-D-glucosamine <=> UDP-2-acetamido-4-dehydro-2,6-dideoxyglucose + H2O (R10266, EC 4.2.1.135). Catalysed by UDP-N-acetylglucosamine 4,6-dehydratase: JQU52_03290.
